EMBL GEMs Celeribacter marinus IMCC 12053: Glycine, serine and threonine metabolism
Organism: Celeribacter marinus IMCC 12053
3 reactions and 2 genes.
The model file names no subsystems; reactions are grouped by the subsystem or pathway that their identifiers have in BiGG, VMH, KEGG or MetaCyc, so a group may be only a fragment of its pathway.

1. Betaine-aldehyde dehydrogenase, EC 1.2.1.8
   Betaine aldehyde + H2O + NAD+ -> Glycine betaine + 2 H+ + NADH  (cytosol)
   Genes: WP_062215070.1 or WP_062216523.1

2. Betaine-homocysteine S-methyltransferase, EC 2.1.1.5
   Glycine betaine + L-Homocysteine -> L-Methionine + N,N-Dimethylglycine  (cytosol)

3. DMGDH
   FAD + H2O + N,N-Dimethylglycine <-> FADH2 + Formaldehyde + Sarcosine  (cytosol)

Genes: WP_062215070.1, WP_062216523.1